Organism: Hyphomonas beringensis. Proteins placed by automatic annotation (unreviewed entries).

Sub-pathway: L-homocysteine from O-succinyl-L-homoserine
Step 1 of 1. Genes: metZ (HY29_04125, A0A062U2G0)
  O-succinyl-L-homoserine + hydrogen sulfide = L-homocysteine + succinate [RHEA:27826]

Sub-pathway: L-homoserine from L-aspartate
Step 1 of 3: aspartate kinase (EC 2.7.2.4). Genes: HY29_17425 (A0A062U668)
  L-aspartate + ATP = 4-phospho-L-aspartate + ADP [RHEA:23776]
Step 2 of 3: aspartate-semialdehyde dehydrogenase (EC 1.2.1.11). Genes: asd (HY29_10645, A0A062UGW0)
  L-aspartate 4-semialdehyde + phosphate + NADP(+) = 4-phospho-L-aspartate + NADPH + H(+) [RHEA:24284]

Sub-pathway: L-methionine from L-homocysteine (MetH route)
Step 1 of 1: methionine synthase (EC 2.1.1.13). Genes: HY29_14235 (A0A062U9J8)
  (6S)-5-methyl-5,6,7,8-tetrahydrofolate + L-homocysteine = (6S)-5,6,7,8-tetrahydrofolate + L-methionine [RHEA:11172]

Sub-pathway: O-acetyl-L-homoserine from L-homoserine
Step 1 of 1: homoserine O-acetyltransferase (EC 2.3.1.31). Genes: metAA (HY29_01960, A0A062U3U2)
  L-homoserine + acetyl-CoA = O-acetyl-L-homoserine + CoA [RHEA:13701]

Not placed at a step:
Other members. Genes: HY29_13865 (A0A062U8N8)

Pathway: L-methionine biosynthesis via de novo pathway (amino-acid biosynthesis) in Hyphomonas beringensis.
